Hydrogen sulfide biosynthesis in Paraburkholderia fungorum

Class: Sulfur metabolism. Proteins placed by automatic annotation (unreviewed entries).

Sub-pathway: sulfite from sulfate
Step 2 of 3: adenylyl-sulfate kinase (EC 2.7.1.25). Genes: cysC (SAMN05443245_1643, A0A1H1BFY8)
  adenosine 5'-phosphosulfate + ATP = 3'-phosphoadenylyl sulfate + ADP + H(+) [RHEA:24152]
